A KEGG organism pathway
Organism: Pseudonocardia alni (Prokaryotes > Bacteria > Actinomycetota > Pseudonocardia)
Genes are placed on KEGG's reference pathway by orthology. The organism may not use every step.
Only part of this genome's gene assignments is listed here.

Reactions
  4-Methylcatechol => 3-Methyl-cis,cis-hexadienedioate. 4-Methylcatechol + Oxygen <=> 3-Methyl-cis,cis-hexadienedioate (R05299, EC 1.13.11.1). Catalysed by catechol 1,2-dioxygenase: PaSha_18700.

This pathway is Toluene degradation - Pseudonocardia alni.
KEGG pathway palq00623
Class: Metabolism > Xenobiotics biodegradation and metabolism
